MapMan bin: Protein homeostasis > ubiquitin-proteasome system > ubiquitin-fold protein conjugation > ubiquitin conjugation (ubiquitylation) > ubiquitin-ligase E3 activities > RING-domain E3 ligase activities > RING-v-class E3 ligase
Species: Helianthus annuus
Database: MapMan bin assignment (PLAZA 5.0)
Identifier: 19.2.2.1.4.3.4
Parent bin: Protein homeostasis > ubiquitin-proteasome system > ubiquitin-fold protein conjugation > ubiquitin conjugation (ubiquitylation) > ubiquitin-ligase E3 activities > RING-domain E3 ligase activities

Genes assigned to this bin (24):
HanXRQChr14g0440431, HanXRQChr06g0173461, HanXRQChr11g0345331, HanXRQChr17g0537201, HanXRQChr17g0545501, HanXRQChr08g0212871, HanXRQChr02g0055771, HanXRQChr14g0452901, HanXRQChr17g0570781, HanXRQChr12g0380751, HanXRQChr02g0038931, HanXRQChr02g0038341, HanXRQChr09g0262401, HanXRQChr06g0168211, HanXRQChr01g0013891, HanXRQChr01g0000801, HanXRQChr15g0477361, HanXRQChr14g0454201, HanXRQChr13g0403501, HanXRQChr08g0236551, HanXRQChr07g0195591, HanXRQChr15g0464151, HanXRQChr05g0156001, HanXRQChr01g0016851
